Organism: Gallus gallus

Receptors in cell-cell communication lists:
ACKR1: listed by ConnectomeDB2025; inferred from the human pair; PMID 15358176
ACKR2: listed by ConnectomeDB2025; inferred from the human pair; PMID 9405404
CCR4: listed by ConnectomeDB2025; inferred from the human pair; PMID 8573157
CCR5: listed by ConnectomeDB2025; inferred from the human pair; PMID 11085751, 9687537, 9346309, 10660125, 12381680, 9558365, 9886417, 11734558, 11170631, 9624164, 7594543, 10477718, 11700073, 8663314, 7622448, 12427015, 16298345, 23951310
CCR8: listed by ConnectomeDB2025; inferred from the human pair; PMID 9521068, 23999500
GPER1: listed by ConnectomeDB2025; inferred from the human pair; PMID 32487604
PITPNM3: listed by ConnectomeDB2025; inferred from the human pair; PMID 21481794

Ligand: LOC395551